Exchange and demand reactions in Glutamicibacter sp.
Subsystem of Glutamicibacter_sp__S1_bc1__testmultiplegenomes_RAST_fbamodel_SEED_model (TheMEMOLab/SalmonMicrobialGenomeAtlas_SMGA), a genome-scale metabolic model of Glutamicibacter sp.. It holds 142 reactions.

Boundary reactions, extracellular_0, both ways: H+; Fumarate; Nitrite; Succinate; L-methionine R-oxide; Pb; Glycine; ARSENOBETAINE; L-alanylglycine; ala-L-Thr-L; PPi; ala-L-glu-L; Salicin; L-Proline; Na+; Cd2+; LACT; Cbl; GLUM; D-Fructose; Glycerol-3-phosphate; L-Glutamate; Cu2+; D-Mannitol; Cys-Gly; GLCN; NH3; Ni2+; hexanesulfonate; Maltose; Glycerol; Gly-Met; Phosphate; L-Methionine; Citrate; Zn2+; ala-L-asp-L; D-Glucose; Sucrose; ethanesulfonate; Dulcose; Taurine; Gly-Phe; D-Serine; Spermidine; L-Serine; Acetate; Ferrichrome; D-Methionine; L-Aspartate; N-Acetyl-D-glucosamine; Gly-Cys; Ursin; Putrescine; Gly-Gln; L-Asparagine; L-Arabinose; fe3; Sorbitol; Vitamin B12r; D-Alanine; D-Galactonate; Mg; D-Mannose; Acetoacetate; Butyrate; L-Lactate; Isethionate; butanesulfonate; L-Lysine; K+; Gly-Tyr; BET; Phosphonate; Co2+; L-Methionine S-oxide; Hg2+; Ala-Leu; D-Malate; L-Cysteate; gly-asp-L; Fe(III)dicitrate; Nitrate; MOPS; TRHL; D-Ribose; Sulfoacetate; gly-pro-L; Sulfate; Gly-Leu; BIOT; Mn2+; O2; Vitamin B12; Choline; gly-glu-L; methanesulfonate; Ala-Gln; Uracil; L-Glutamine; met-L-ala-L; gly-asn-L; Methanol; Ala-His; Thiamin; L-Phenylalanine; L-Malate; L-Inositol; L-Cystine; Chitobiose; Calomide; Ala-Ala; Enterobactin; Fe-enterochlin; CO2; Methane; H2; H2O; Heme; L-Alanine; L-Threonine; PAN; L-Tryptophan; L-Tyrosine; L-Histidine; L-Isoleucine; Niacin; L-Valine; S-Adenosyl-L-methionine; L-Cysteine; L-Arginine; Folate; Pyridoxal; L-Leucine; Riboflavin; Cl-; Ca2+; 1,2-Diacyl-sn-glycerol dioctadecanoyl; ddca; Myristic acid.
Boundary reactions, cytosol_0, both ways: 4-5-dihydroxy-2-3-pentanedione; Biomass.